Glycerol degradation via glycerol kinase pathway in Cyanidiococcus yangmingshanensis

Class: Polyol metabolism. Proteins placed by automatic annotation (unreviewed entries).

Other members. Genes: F1559_002011 (A0A7J7IPD8)
